Gluconeogenesis in Prochlorococcus marinus str. MIT 9303

Class: Carbohydrate biosynthesis. Proteins placed by automatic annotation (unreviewed entries).

Member: glucose-6-phosphate isomerase (EC 5.3.1.9). Genes: pgi (P9303_15071, A2C9U1)
  alpha-D-glucose 6-phosphate = beta-D-fructose 6-phosphate [RHEA:11816]
